Ammonia assimilation cycle

Organism: Oryza punctata
Source: Plant Reactome R-OPU-1119443; GO: ammonia assimilation cycle (GO:0019676)

Inferred computationally, by protein orthology, from the curated rice pathway; names of forms and residue numbers follow that pathway's proteins.

Parent pathway: Inorganic nutrients metabolism

Steps, following the curated links (steps without a link are placed after those that make their inputs):

Step 1. Formation of L-Gln from L-Glu in plastid
Reaction: ATP + L-Glu + NH3 -> ADP + L-Gln + Pi
Location: plastid stroma
Catalyst: OPUNC04G25650, glutamine synthetase activity (EC 6.3.1.2)
Where:
  L-Glu = L-glutamate(1-)
  L-Gln = L-glutamine zwitterion
Leads to: step 2, step 3

Step 2. Conversion of L-Gln to L-Glu catalyzed by NADH-GOGAT
Reaction: NADH + H+ + 2OG + L-Gln -> NAD+ + L-Glu
Location: plastid stroma
Catalyst: OPUNC01G26680 [chloroplast stroma], glutamate synthase (NADH) activity (EC 1.4.1.14)
Where:
  2OG = 2-oxoglutarate(2-)

Step 3. Conversion of L-Gln to L-Glu catalyzed by Fd-GOGAT
Reaction: 2OG + a reduced ferredoxin + L-Gln -> an oxidized ferredoxin + L-Glu
Location: plastid stroma
Catalyst: OPUNC07G23470 [chloroplast stroma], glutamate synthase (ferredoxin) activity (EC 1.4.7.1)

Step 4. Formation of L-Gln from L-Glu in cytosol
Reaction: NH3 + ATP + L-Glu -> ADP + L-Gln + Pi
Location: cytosol
Catalyst: glutamate-ammonia ligase, glutamine synthetase activity (EC 6.3.1.2)
Where:
  glutamate-ammonia ligase = any of OPUNC03G08600, OPUNC03G28950, Homologues of glutamate-ammonia ligase
  Homologues of glutamate-ammonia ligase = any of OPUNC02G29370, OPUNC02G29390
Leads on, in another pathway, to: L-glutamine+2-oxaloglutarate+ 2 reduced ferredoxins->2 L-glutamate+2 oxidized ferredoxins (in Glutamate biosynthesis V); glutamate synthesis (NADH dependent) plastidic (in Glutamate biosynthesis IV)

Participating genes (7): OPUNC01G26680, OPUNC02G29370, OPUNC02G29390, OPUNC03G08600, OPUNC03G28950, OPUNC04G25650, OPUNC07G23470